A KEGG organism pathway
Organism: Mycobacterium lentiflavum (Prokaryotes > Bacteria > Actinomycetota > Mycobacterium)
Genes are placed on KEGG's reference pathway by orthology. The organism may not use every step.

[Genes]
* secD (MJO58_10645): protein translocase subunit SecD [K03072]
* secF (MJO58_10650): protein translocase subunit SecF [K03074]
* secE (MJO58_04445): preprotein translocase subunit SecE [K03073]
* secG (MJO58_11250): preprotein translocase subunit SecG [K03075]
* secY (MJO58_05020): preprotein translocase subunit SecY [K03076]
* yajC (MJO58_10640): preprotein translocase subunit YajC [K03210]
* yidC (MJO58_27410): membrane protein insertase YidC [K03217]
* secA (MJO58_06320): preprotein translocase subunit SecA [K03070; EC 7.4.2.8]
* secA2 (MJO58_13705): accessory Sec system translocase SecA2 [K03070; EC 7.4.2.8]
* ftsY (MJO58_08890): signal recognition particle-docking protein FtsY [K03110]
* ffh (MJO58_08920): signal recognition particle protein [K03106; EC 3.6.5.4]
* tatA (MJO58_15910): Sec-independent protein translocase subunit TatA [K03116]
* tatB (MJO58_20740): Sec-independent protein translocase protein TatB [K03117]
* tatC (MJO58_15905): twin-arginine translocase subunit TatC [K03118]

Name of this pathway: Bacterial secretion system - Mycobacterium lentiflavum
KEGG pathway mlw03070
Class: Environmental Information Processing > Membrane transport
